Organism: Quercus suber
Source: CorkoakCyc enzyme list, placed on PMN pathways by enzyme name (computationally predicted pathway/genome database)

Reactions in order:
1. thiamine + ATP => H+ + thiamine diphosphate + AMP (EC 2.7.6.2)
   enzyme: thiamine pyrophosphokinase, encoded by LOC111993549, LOC111995267, LOC112009473, LOC112028233, LOC112028295, LOC112028334, LOC111996432, LOC112030581, LOC112031279, LOC112036784, LOC112000192, LOC112014862

Genes (12): LOC111993549, LOC111995267, LOC112009473, LOC112028233, LOC112028295, LOC112028334, LOC111996432, LOC112030581, LOC112031279, LOC112036784, LOC112000192, LOC112014862

Pathway name: thiamine salvage III

Identifier: PWY-6898
Synonyms: thiamin salvage III
Pathway class: Thiamine Diphosphate Salvage
Evidence in the reference record: computational
